One subsystem of EMBL GEMs Leptospira meyeri serovar Hardjo str Went 5, a genome-scale metabolic model of Leptospira meyeri serovar Hardjo str Went 5: 54 reactions and 25 genes.
The model file names no subsystems; reactions are grouped by the subsystem or pathway that their identifiers have in BiGG, VMH, KEGG or MetaCyc, so a group may be only a fragment of its pathway.

- D-Arabinose 5-phosphate + H2O + Phosphoenolpyruvate -> 3-Deoxy-D-manno-octulosonate 8-phosphate + Phosphate in the cytosol. 3-deoxy -D-manno-octulosonic -acid 8-phosphate synthase (EC 2.5.1.55), encoded by kdsA.
- H2O + 3-Deoxy-D-manno-octulosonate 8-phosphate -> 3-Deoxy-D-manno-2-octulosonate + Phosphate in the cytosol. 3-deoxy-manno-octulosonate-8-phosphatase (EC 3.1.3.45), no gene assigned.
- CTP + 3-Deoxy-D-manno-2-octulosonate -> CMP-3-deoxy-D-manno-octulosonate + Diphosphate in the cytosol. 3-deoxy-manno-octulosonate cytidylyltransferase (EC 2.7.7.38), encoded by kdsB.
- CMP-3-deoxy-D-manno-octulosonate + 2,3,2'3'-Tetrakis(beta-hydroxymyristoyl)-D-glucosaminyl-1,6-beta-D-glucosamine 1,4'-bisphosphate -> CMP + H+ + KDO-lipid IV(A) in the cytosol. 3-deoxy-D-manno-octulosonic acid transferase (EC 2.4.99.12), encoded by CLV96_RS04420.
- CMP-3-deoxy-D-manno-octulosonate + KDO-lipid IV(A) -> CMP + H+ + KDO(2)-lipid IV(A) in the cytosol. 3-deoxy-D-manno-octulosonic acid transferase (EC 2.4.99.13), encoded by CLV96_RS04420.
- Dodecanoyl-ACP (n-C12:0ACP) + KDO(2)-lipid IV(A) -> Acyl carrier protein + KDO(2)-lipid IV(A) with laurate in the cytosol. Endotoxin Synthesis (lauroyl transferase) (EC 2.3.1.241), encoded by CLV96_RS12270.
- (R)-3-Hydroxytetradecanoyl-[acyl-carrier protein] + UDP-N-acetyl-D-glucosamine <-> Acyl carrier protein + UDP-3-O-(3-hydroxytetradecanoyl)-N-acetylglucosamine in the cytosol. UDP-N-acetylglucosamine acyltransferase (EC 2.3.1.129), encoded by lpxA or (acpP and lpxA).
- (R)-3-Hydroxytetradecanoyl-[acyl-carrier protein] + UDP-2-N-acetylglucose-2,3-diamine <-> Acyl carrier protein + H+ + UDP-3-N-(3-hydroxytetradecanoyl)-2-N-acetylglucosediamine in the cytosol. UDP-2-N-acetylglucose-2,3-diamine acyltransferase, encoded by lpxA.
- H2O + UDP-3-N-(3-hydroxytetradecanoyl)-2-N-acetylglucosediamine -> Acetate + UDP-3-N-(3-hydroxytetradecanoyl)-glucose-2,3-diamine in the cytosol. UDP-3-N-2-N-acetylglucosediamine deacetylase, no gene assigned.
- (R)-3-Hydroxytetradecanoyl-[acyl-carrier protein] + UDP-3-N-(3-hydroxytetradecanoyl)-glucose-2,3-diamine -> Acyl carrier protein + H+ + UDP-2,3-bis(3-hydroxytetradecanoyl)glucosediamine in the cytosol. UDP-3-N-(3-hydroxymyristoyl)glucosediamine 2-N-acyltransferase, encoded by lpxD.
- 2,3-Bis(3-hydroxytetradecanoyl)-beta-D-glucosediamine 1-phosphate + UDP-2,3-bis(3-hydroxytetradecanoyl)glucosediamine -> H+ + UDP + Lipid A Disaccharide (glucosediaminyl) in the cytosol. Lipid A disaccaride synthase (glucosediaminyl), encoded by lpxB.
- ATP + Lipid A Disaccharide (glucosediaminyl) -> ADP + H+ + 2,3,2'3'-Tetrakis(beta-hydroxymyristoyl)-D-glucosaminyl-1,6-beta-D-glucosediaminyl 1,4'-bisphosphate in the cytosol. Tetraacyldisaccharide 4'kinase (glucosediaminyl), encoded by lpxK.
- CMP-3-deoxy-D-manno-octulosonate + 2,3,2'3'-Tetrakis(beta-hydroxymyristoyl)-D-glucosaminyl-1,6-beta-D-glucosediaminyl 1,4'-bisphosphate -> CMP + H+ + KDO-lipid IV(A) (glucosediaminyl) in the cytosol. 3-deoxy-D-manno-octulosonic acid transferase (glucosediaminyl), encoded by CLV96_RS04420.
- CMP-3-deoxy-D-manno-octulosonate + KDO-lipid IV(A) (glucosediaminyl) -> CMP + H+ + KDO(2)-lipid IV(A) (glucosediaminyl) in the cytosol. 3-deoxy-D-manno-octulosonic acid transferase (glucosediaminyl), encoded by CLV96_RS04420.
- Dodecanoyl-ACP (n-C12:0ACP) + KDO(2)-lipid IV(A) (glucosediaminyl) -> Acyl carrier protein + KDO(2)-lipid IV(A) with laurate (glucosediaminyl) in the cytosol. Endotoxin Synthesis (lauroyl transferase) (glucosediaminyl), no gene assigned.
- Myristoyl-ACP (n-C14:0ACP) + KDO(2)-lipid IV(A) with laurate (glucosediaminyl) -> Acyl carrier protein + KDO(2)-lipid (A) (glucosediaminyl) in the cytosol. Endotoxin Synthesis (myristoyl transferase) (glucosediaminyl), no gene assigned.
- ADP-L-glycero-D-manno-heptose + KDO(2)-lipid (A) (glucosediaminyl) -> ADP + H+ + Heptosyl-kdo2-lipidA (glucosediaminyl) in the cytosol. Heptosyltransferase I (LPS core synthesis) (glucosediaminyl), no gene assigned.
- ADP-L-glycero-D-manno-heptose + Heptosyl-kdo2-lipidA (glucosediaminyl) -> ADP + H+ + Heptosyl-heptosyl-kdo2-lipidA (glucosediaminyl) in the cytosol. Heptosyltransferase II (LPS core synthesis) (glucosediaminyl), no gene assigned.
- UDPglucose + Heptosyl-heptosyl-kdo2-lipidA (glucosediaminyl) -> H+ + UDP + Glucosyl-heptosyl-heptosyl-kdo2-lipidA (glucosediamine) in the cytosol. Glucosyltransferase (LPS core synthesis) (glucosediamine) (glucosyl-(1->4Hep1)-heptosyl-(1->3)-heptosyl-(1->5)-kdo2-lipidA), encoded by CLV96_RS06865.
- ADP-L-glycero-D-manno-heptose + Glucosyl-heptosyl-heptosyl-kdo2-lipidA (glucosediamine) -> ADP + H+ + Heptosyl-glucosyl-heptosyl-heptosyl-kdo2-lipidA (glucosediamine) in the cytosol. Heptosyltransferase (LPS core synthesis) (glucosediamine) (heptosyl-(1->3Hep2)-glucosyl-(1->4Hep1)-heptosyl-(1->3)-heptosyl-(1->5)-kdo2-lipidA), no gene assigned.
- ATP [cytosol] + H2O [cytosol] + Heptosyl-glucosyl-heptosyl-heptosyl-kdo2-lipidA (glucosediamine) [cytosol] -> ADP [cytosol] + H+ [cytosol] + Phosphate [cytosol] + Heptosyl-glucosyl-heptosyl-heptosyl-kdo2-lipidA (glucosediamine) [periplasm]. Geobacter metallireucens modelified lipid A transport via ABC system (periplasm), encoded by CLV96_RS10730.
- Undecaprenyl phosphate-4-amino-4-deoxy-L-arabinose + Heptosyl-glucosyl-heptosyl-heptosyl-kdo2-lipidA (glucosediamine) -> Undecaprenyl phosphate + 4-Amino-4-deoxy-L-arabinose modified core oligosaccharide lipid A (G. metallireducens, variant 2) in the periplasm. 4-amino-4-deoxy-L-arabinotransferase (LPS lipid A modification, periplasmic face of membrane)), encoded by CLV96_RS06145.
- ATP [cytosol] + H2O [cytosol] + 4-Amino-4-deoxy-L-arabinose modified core oligosaccharide lipid A (G. metallireducens, variant 2) [periplasm] -> ADP [cytosol] + H+ [cytosol] + Phosphate [cytosol] + 4-Amino-4-deoxy-L-arabinose modified core oligosaccharide lipid A (G. metallireducens, variant 2) [extracellular space]. G. metallireducens core lipid A transport via ABC system (periplasm to extracellular), no gene assigned.
- Undecaprenyl phosphate [periplasm] -> Undecaprenyl phosphate [cytosol]. Undecaprenyl phosphate transport (cytoplasm to periplasm), no gene assigned.
- H2O + UDP-2,3-bis(3-hydroxytetradecanoyl)glucosediamine -> 2 H+ + UMP + 2,3-Bis(3-hydroxytetradecanoyl)-beta-D-glucosediamine 1-phosphate in the cytosol. UDP-N-2,N-3-di-(3-hydroxyacyl)glucosediamine pyrophosphatase, no gene assigned.
- H2O + UDP-3-O-(3-hydroxytetradecanoyl)-N-acetylglucosamine -> Acetate + UDP-3-O-(3-hydroxytetradecanoyl)-D-glucosamine in the cytosol. UDP-3-O-acetylglucosamine deacetylase (EC 3.5.1.108), encoded by lpxC.
- (R)-3-Hydroxytetradecanoyl-[acyl-carrier protein] + UDP-3-O-(3-hydroxytetradecanoyl)-D-glucosamine -> Acyl carrier protein + H+ + UDP-2,3-bis(3-hydroxytetradecanoyl)glucosamine in the cytosol. UDP-3-O-(3-hydroxymyristoyl)glucosamine acyltransferase (EC 2.3.1.191), encoded by lpxD or lpxD.
- 2,3-Bis(3-hydroxytetradecanoyl)-beta-D-glucosaminyl 1-phosphate + UDP-2,3-bis(3-hydroxytetradecanoyl)glucosamine -> H+ + Lipid A Disaccharide + UDP in the cytosol. Lipid A disaccaride synthase (EC 2.4.1.182), encoded by lpxB.
- ATP + Lipid A Disaccharide -> ADP + H+ + 2,3,2'3'-Tetrakis(beta-hydroxymyristoyl)-D-glucosaminyl-1,6-beta-D-glucosamine 1,4'-bisphosphate in the cytosol. Tetraacyldisaccharide 4'kinase (EC 2.7.1.130), encoded by lpxK.
- H2O + UDP-2,3-bis(3-hydroxytetradecanoyl)glucosamine -> 2 H+ + 2,3-Bis(3-hydroxytetradecanoyl)-beta-D-glucosaminyl 1-phosphate + UMP in the cytosol. UDP-sugar hydrolase (EC 3.6.1.54), no gene assigned.
- KDO(2)-lipid IV(A) with laurate + Myristoyl-ACP (n-C14:0ACP) -> Acyl carrier protein + KDO(2)-lipid (A) in the cytosol. Endotoxin Synthesis (myristoyl transferase) (EC 2.3.1.243), no gene assigned.
- ADP-L-glycero-D-manno-heptose + KDO(2)-lipid (A) -> ADP + H+ + Heptosyl-kdo2-lipidA in the cytosol. Heptosyltransferase I (LPS core synthesis) (EC 2.4), no gene assigned.
- ADP-L-glycero-D-manno-heptose + Heptosyl-kdo2-lipidA -> ADP + H+ + Heptosyl-heptosyl-kdo2-lipidA in the cytosol. Heptosyltransferase II (LPS core synthesis) (EC 2), encoded by waaF.
- Heptosyl-heptosyl-kdo2-lipidA + UDPglucose -> H+ + UDP + Glucosyl-heptosyl-heptosyl-kdo2-lipidA in the cytosol. Glucosyltransferase (LPS core synthesis) (glucosyl-(1->4Hep1)-heptosyl-(1->3)-heptosyl-(1->5)-kdo2-lipidA), encoded by CLV96_RS06865.
- ADP-L-glycero-D-manno-heptose + Glucosyl-heptosyl-heptosyl-kdo2-lipidA -> ADP + H+ + Heptosyl-glucosyl-heptosyl-heptosyl-kdo2-lipidA in the cytosol. Heptosyltransferase (LPS core synthesis) (heptosyl-(1->3Hep2)-glucosyl-(1->4Hep1)-heptosyl-(1->3)-heptosyl-(1->5)-kdo2-lipidA), no gene assigned.
- ATP [cytosol] + H2O [cytosol] + Heptosyl-glucosyl-heptosyl-heptosyl-kdo2-lipidA [cytosol] -> ADP [cytosol] + H+ [cytosol] + Phosphate [cytosol] + Heptosyl-glucosyl-heptosyl-heptosyl-kdo2-lipidA [periplasm]. Geobacter metallireucens modelified lipid A transport via ABC system (periplasm), encoded by CLV96_RS10730.
- Undecaprenyl phosphate-4-amino-4-deoxy-L-arabinose + Heptosyl-glucosyl-heptosyl-heptosyl-kdo2-lipidA -> Undecaprenyl phosphate + 4-Amino-4-deoxy-L-arabinose modified core oligosaccharide lipid A (G. metallireducens, variant 1) in the periplasm. 4-amino-4-deoxy-L-arabinotransferase (LPS lipid A modification, periplasmic face of membrane)), encoded by CLV96_RS06145.
- ATP [cytosol] + H2O [cytosol] + 4-Amino-4-deoxy-L-arabinose modified core oligosaccharide lipid A (G. metallireducens, variant 1) [periplasm] -> ADP [cytosol] + H+ [cytosol] + Phosphate [cytosol] + 4-Amino-4-deoxy-L-arabinose modified core oligosaccharide lipid A (G. metallireducens, variant 1) [extracellular space]. G. metallireducens core lipid A transport via ABC system (periplasm to extracellular), no gene assigned.
- ATP [cytosol] + H2O [cytosol] + KDO(2)-lipid (A) [cytosol] -> ADP [cytosol] + H+ [cytosol] + Phosphate [cytosol] + KDO(2)-lipid (A) [periplasm]. Lipid A transport via ABC system (periplasm), encoded by CLV96_RS10730 or CLV96_RS09225.
- KDO(2)-lipid (A) [periplasm] -> KDO(2)-lipid (A) [extracellular space]. Lipid A transport via vector (periplasm to extracellular), no gene assigned.
- Cis-hexadec-9-enoyl-[acyl-carrier protein] (n-C16:1) + KDO(2)-lipid IV(A) -> Acyl carrier protein + KDO(2)-lipid IV(A) with palmitoleoyl in the cytosol. Endotoxin Synthesis (palmitoleoyl ACP), encoded by CLV96_RS12270.
- KDO(2)-lipid IV(A) with palmitoleoyl + Myristoyl-ACP (n-C14:0ACP) -> Acyl carrier protein + Cold adapted KDO(2)-lipid (A) in the cytosol. Endotoxin Synthesis (myristoyl transferase), no gene assigned.
- ATP [cytosol] + H2O [cytosol] + Cold adapted KDO(2)-lipid (A) [cytosol] -> ADP [cytosol] + H+ [cytosol] + Phosphate [cytosol] + Cold adapted KDO(2)-lipid (A) [periplasm]. Lipid (cold) A transport via ABC system (periplasm), encoded by CLV96_RS10730 or CLV96_RS09225.
- Cold adapted KDO(2)-lipid (A) [periplasm] -> Cold adapted KDO(2)-lipid (A) [extracellular space]. Cold lipid A transport via vector (periplasm to extracellular), no gene assigned.
- Sedoheptulose 7-phosphate -> D-Glycero-D-manno-heptose 7-phosphate in the cytosol. Sedoheptulose 7-phosphate isomerase (EC 5.3.1.28), encoded by CLV96_RS02875.
- ATP + D-Glycero-D-manno-heptose 7-phosphate -> ADP + D-Glycero-D-manno-heptose 1,7-bisphosphate + H+ in the cytosol. D-glycero-D-manno-heptose 7-phosphate kinase, encoded by CLV96_RS14505 or rfaE2 or WP_004788872.1.
- D-Glycero-D-manno-heptose 1,7-bisphosphate + H2O -> D-Glycero-D-manno-heptose 1-phosphate + Phosphate in the cytosol. D-glycero-D-manno-heptose 1,7-bisphosphate phosphatase, no gene assigned.
- ATP + D-Glycero-D-manno-heptose 1-phosphate + H+ -> ADP-D-glycero-D-manno-heptose + Diphosphate in the cytosol. D-glycero-D-manno-hepose 1-phosphate adenyltransferase (EC 2.7.7.70), encoded by CLV96_RS14505 or rfaE2 or WP_004788872.1.
- ADP-D-glycero-D-manno-heptose -> ADP-L-glycero-D-manno-heptose in the cytosol. ADP-D-glycero-D-manno-heptose epimerase (EC 5.1.3.20), encoded by rfaD or CLV96_RS12145.
- Nicotinamide adenine dinucleotide + UDP-N-acetyl-D-glucosamine <-> H+ + Nicotinamide adenine dinucleotide - reduced + UDP-2-acetamido-2-deoxy-alpha-D-ribo-hexopyranos-3-ulose in the cytosol. UDP-N-acetylglucosamine 3-dehydrogenase, NAD-dependent, encoded by CLV96_RS11510.
- L-Glutamate + UDP-2-acetamido-2-deoxy-alpha-D-ribo-hexopyranos-3-ulose <-> 2-Oxoglutarate + UDP-2-N-acetylglucose-2,3-diamine in the cytosol. UDP-2-acetamido-2-deoxy-alpha-D-ribo-hexopyranos-3-ulose 3-aminotransferase, encoded by CLV96_RS00740.
- L-Glutamate + UDP-4-keto-pyranose <-> 2-Oxoglutarate + Uridine 5''-diphospho-{beta}-4-deoxy-4-amino-L-arabinose in the cytosol. UDP-4''-ketopentose:UDP-4-amino-4-deoxy-L-arabinose aminotransferase (EC 2.6.1.87), encoded by CLV96_RS07600 or CLV96_RS10825.
- Nicotinamide adenine dinucleotide + UDP-D-glucuronate -> CO2 + Nicotinamide adenine dinucleotide - reduced + UDP-4-keto-pyranose in the cytosol. UDP-glucuronate C-4'' decarboxylase (EC 1.1.1.305), no gene assigned.
- Undecaprenyl phosphate-4-amino-4-deoxy-L-arabinose [cytosol] -> Undecaprenyl phosphate-4-amino-4-deoxy-L-arabinose [periplasm]. Transport (cytoplasm to periplasm), no gene assigned.

Genes: rfaD, CLV96_RS12145, CLV96_RS12270, CLV96_RS06865, CLV96_RS10730, CLV96_RS14505, rfaE2, WP_004788872.1, waaF, kdsB, kdsA, CLV96_RS06145, CLV96_RS09225, lpxB, CLV96_RS04420, CLV96_RS02875, lpxK, lpxD, CLV96_RS11510, CLV96_RS00740, lpxA, acpP, CLV96_RS07600, CLV96_RS10825, lpxC

Subsystem: Lipopolysaccharide Biosynthesis / Recycling